Organism: Zoysia japonica ssp. nagirizaki
Source: MapMan bin assignment (PLAZA 5.0)

Genes assigned to this bin (2):
- Zjn_sc00133.1.g00840.1.am.mkhc
- Zjn_sc00104.1.g00870.1.sm.mkhc

MapMan bin: Protein biosynthesis > organelle machinery > peptide deformylation > formylmethionine deformylase (PDF)
Identifier: 17.7.6.1
Parent bin: Protein biosynthesis > organelle machinery > peptide deformylation
